Pathway: alpha-Linolenic acid metabolism - Mollisia scopiformis
KEGG pathway psco00592
Organism: Mollisia scopiformis (Eukaryotes > Fungi > Ascomycetes > Leotiomycetes)
Genes are placed on KEGG's reference pathway by orthology. The organism may not use every step.
Class: Metabolism > Lipid metabolism

## Reactions
  OPC8-CoA => trans-2-Enoyl-OPC8-CoA. OPC8-CoA + FAD <=> trans-2-Enoyl-OPC8-CoA + FADH2 (R07888, EC 1.3.3.6). Catalysed by acyl-CoA oxidase: LY89DRAFT_612522, LY89DRAFT_615094.
  3-Oxo-OPC8-CoA => OPC6-CoA. OPC6-CoA + Acetyl-CoA <=> CoA + 3-Oxo-OPC8-CoA (R07891, EC 2.3.1.16). Catalysed by acetyl-CoA acyltransferase 1: LY89DRAFT_590713, LY89DRAFT_617946, LY89DRAFT_657826, LY89DRAFT_778190, LY89DRAFT_780085.
  OPC6-CoA => trans-2-Enoyl-OPC6-CoA. OPC6-CoA + FAD <=> trans-2-Enoyl-OPC6-CoA + FADH2 (R07892, EC 1.3.3.6). Catalysed by acyl-CoA oxidase: LY89DRAFT_612522, LY89DRAFT_615094.
  3-Oxo-OPC6-CoA => OPC4-CoA. OPC4-CoA + Acetyl-CoA <=> CoA + 3-Oxo-OPC6-CoA (R07895, EC 2.3.1.16). Catalysed by acetyl-CoA acyltransferase 1: LY89DRAFT_590713, LY89DRAFT_617946, LY89DRAFT_657826, LY89DRAFT_778190, LY89DRAFT_780085.
  OPC4-CoA => trans-2-Enoyl-OPC4-CoA. OPC4-CoA + FAD <=> trans-2-Enoyl-OPC4-CoA + FADH2 (R07896, EC 1.3.3.6). Catalysed by acyl-CoA oxidase: LY89DRAFT_612522, LY89DRAFT_615094.
  3-Oxo-OPC4-CoA => (+)-7-Isojasmonic acid CoA. (+)-7-Isojasmonic acid CoA + Acetyl-CoA <=> CoA + 3-Oxo-OPC4-CoA (R07899, EC 2.3.1.16). Catalysed by acetyl-CoA acyltransferase 1: LY89DRAFT_590713, LY89DRAFT_617946, LY89DRAFT_657826, LY89DRAFT_778190, LY89DRAFT_780085.
  Phosphatidylcholine => (9Z,12Z,15Z)-Octadecatrienoic acid. Phosphatidylcholine + H2O <=> 1-Acyl-sn-glycero-3-phosphocholine + (9Z,12Z,15Z)-Octadecatrienoic acid (R07859, EC 3.1.1.4). Catalysed by TAG lipase / steryl ester hydrolase / phospholipase A2 / LPA acyltransferase: LY89DRAFT_510707; cytosolic phospholipase A2: LY89DRAFT_585653, LY89DRAFT_682583, LY89DRAFT_750245.
